Organism: Ulvibacter antarcticus. Proteins placed by automatic annotation (unreviewed entries).

Member: tRNA (guanine(46)-N(7))-methyltransferase (EC 2.1.1.33). Genes: trmB (BXY75_0779, A0A3L9Z2X3)
  guanosine(46) in tRNA + S-adenosyl-L-methionine = N(7)-methylguanosine(46) in tRNA + S-adenosyl-L-homocysteine [RHEA:42708]

Pathway: N(7)-methylguanine-tRNA biosynthesis (trna modification) in Ulvibacter antarcticus.
